D-serine degradation

Organism: Zea mays Ki3
Source: MaizeGDB_E2P2_Ki3 E2P2 pathway table (computationally predicted pathway/genome database)

Identifier: PWY0-1535
Pathway class: D-Amino Acid Degradation
Part of: D-serine metabolism
Linked pathways: D-serine -> serine racemization
Evidence in the reference record: experimental

Reactions in order:
1. D-serine => 2-aminoprop-2-enoate + H2O (RXN-15581)
   no enzyme is linked to this step in the database
2. 2-aminoprop-2-enoate => 2-iminopropanoate (RXN-15124; spontaneous)
3. 2-iminopropanoate + H2O => pyruvate + ammonium (EC 3.5.99.10; RXN-15127; spontaneous)
   enzyme: 2-iminobutanoate/2-iminopropanoate deaminase, encoded by Zm00029ab338230

Genes (1): Zm00029ab338230
